Polypeptide chain elongation in Desulfobaculum xiamenense

Class: Protein biosynthesis. Proteins placed by automatic annotation (unreviewed entries).

Other members. Genes: efp (GGQ74_000468, A0A846QEP2)
